# Terpenoid backbone biosynthesis - Corynebacterium simulans
KEGG pathway csp00900
Organism: Corynebacterium simulans (Prokaryotes > Bacteria > Actinomycetota > Corynebacterium)
Derived from the reference map by orthology, which does not show that the pathway is active here.
Class: Metabolism > Metabolism of terpenoids and polyketides

Terpenoids, also known as isoprenoids, are a large class of natural products consisting of isoprene (C5) units. There are two biosynthetic pathways, the mevalonate pathway and the non-mevalonate pathway or the MEP/DOXP pathway, for the terpenoid building blocks: isopentenyl diphosphate (IPP) and dimethylallyl diphosphate (DMAPP). The action of prenyltransferases then generates higher-order building blocks: geranyl diphosphate (GPP), farsenyl diphosphate (FPP), and geranylgeranyl diphosphate (GGPP), which are the precursors of monoterpenoids (C10), sesquiterpenoids (C15), and diterpenoids (C20), respectively. Condensation of these building blocks gives rise to the precursors of sterols (C30) and carotenoids (C40). The MEP/DOXP pathway is absent in higher animals and fungi, but in green plants the MEP/DOXP and mevalonate pathways co-exist in separate cellular compartments. The MEP/DOXP pathway, operating in the plastids, is responsible for the formation of essential oil monoterpenes and linalyl acetate, some sesquiterpenes, diterpenes, and carotenoids and phytol. The mevalonate pathway, operating in the cytosol, gives rise to triterpenes, sterols, and most sesquiterpenes.

## C5 isoprenoid biosynthesis, non-mevalonate pathway (module M00096, complete in this genome)
1. D-Glyceraldehyde 3-phosphate + Pyruvate <=> 1-Deoxy-D-xylulose 5-phosphate. Pyruvate + D-Glyceraldehyde 3-phosphate <=> 1-Deoxy-D-xylulose 5-phosphate + CO2 (R05636, EC 2.2.1.7). Catalysed by 1-deoxy-D-xylulose-5-phosphate synthase: dxs (WM42_2535).
2. 1-Deoxy-D-xylulose 5-phosphate => 2-C-Methyl-D-erythritol 4-phosphate. 2-C-Methyl-D-erythritol 4-phosphate + NADP+ <=> 1-Deoxy-D-xylulose 5-phosphate + NADPH + H+ (R05688, EC 1.1.1.267). Catalysed by 1-deoxy-D-xylulose-5-phosphate reductoisomerase: dxr (WM42_2400).
3. 2-C-Methyl-D-erythritol 4-phosphate => 4-(Cytidine 5'-diphospho)-2-C-methyl-D-erythritol. 2-C-Methyl-D-erythritol 4-phosphate + CTP <=> 4-(Cytidine 5'-diphospho)-2-C-methyl-D-erythritol + Diphosphate (R05633, EC 2.7.7.60). Catalysed by 2-C-methyl-D-erythritol 4-phosphate cytidylyltransferase: ispD (WM42_1783).
4. 4-(Cytidine 5'-diphospho)-2-C-methyl-D-erythritol => 2-Phospho-4-(cytidine 5'-diphospho)-2-C-methyl-D-erythritol. 4-(Cytidine 5'-diphospho)-2-C-methyl-D-erythritol + ATP <=> 2-Phospho-4-(cytidine 5'-diphospho)-2-C-methyl-D-erythritol + ADP (R05634, EC 2.7.1.148). Catalysed by 4-diphosphocytidyl-2-C-methyl-D-erythritol kinase: ispE (WM42_0515).
5. 2-Phospho-4-(cytidine 5'-diphospho)-2-C-methyl-D-erythritol => 2-C-Methyl-D-erythritol 2,4-cyclodiphosphate. 2-Phospho-4-(cytidine 5'-diphospho)-2-C-methyl-D-erythritol <=> 2-C-Methyl-D-erythritol 2,4-cyclodiphosphate + CMP (R05637, EC 4.6.1.12). Catalysed by 2-C-methyl-D-erythritol 2,4-cyclodiphosphate synthase: ispF (WM42_1784).
6. 2-C-Methyl-D-erythritol 2,4-cyclodiphosphate => 1-Hydroxy-2-methyl-2-butenyl 4-diphosphate. 2-C-Methyl-D-erythritol 2,4-cyclodiphosphate + 2 Reduced ferredoxin <=> 1-Hydroxy-2-methyl-2-butenyl 4-diphosphate + H2O + 2 Oxidized ferredoxin (R08689, EC 1.17.7.1). Catalysed by (E)-4-hydroxy-3-methylbut-2-enyl-diphosphate synthase: ispG (WM42_2402). Alternatively: 1-Hydroxy-2-methyl-2-butenyl 4-diphosphate + H2O + Oxidized flavodoxin <=> 2-C-Methyl-D-erythritol 2,4-cyclodiphosphate + Reduced flavodoxin (R10859, EC 1.17.7.3). Catalysed by (E)-4-hydroxy-3-methylbut-2-enyl-diphosphate synthase: ispG.
7. 1-Hydroxy-2-methyl-2-butenyl 4-diphosphate => Isopentenyl diphosphate. 1-Hydroxy-2-methyl-2-butenyl 4-diphosphate + 2 Reduced ferredoxin + 2 H+ <=> Isopentenyl diphosphate + 2 Oxidized ferredoxin + H2O (R05884, EC 1.17.7.4). Catalysed by 4-hydroxy-3-methylbut-2-en-1-yl diphosphate reductase: ispH (WM42_0432).
8. Isopentenyl diphosphate <=> Dimethylallyl diphosphate (R01123, EC 5.3.3.2). Catalysed by isopentenyl-diphosphate Delta-isomerase: idi (WM42_2120).

## C10-C20 isoprenoid biosynthesis, bacteria (module M00364, complete in this genome)
1. Dimethylallyl diphosphate + Isopentenyl diphosphate => Geranyl diphosphate. Dimethylallyl diphosphate + Isopentenyl diphosphate <=> Diphosphate + Geranyl diphosphate (R01658, EC 2.5.1.1). Catalysed by geranylgeranyl diphosphate synthase, type I: WM42_2269.
2. Geranyl diphosphate + Isopentenyl diphosphate => trans,trans-Farnesyl diphosphate. Geranyl diphosphate + Isopentenyl diphosphate <=> Diphosphate + trans,trans-Farnesyl diphosphate (R02003, EC 2.5.1.10). Catalysed by geranylgeranyl diphosphate synthase, type I: WM42_2269.
3. trans,trans-Farnesyl diphosphate + Isopentenyl diphosphate => Geranylgeranyl diphosphate. trans,trans-Farnesyl diphosphate + Isopentenyl diphosphate <=> Diphosphate + Geranylgeranyl diphosphate (R02061, EC 2.5.1.29). Catalysed by geranylgeranyl diphosphate synthase, type I: WM42_2269.

## Further reactions
- Acetyl-CoA <=> Acetoacetyl-CoA. 2 Acetyl-CoA <=> CoA + Acetoacetyl-CoA (R00238, EC 2.3.1.9). Catalysed by acetyl-CoA C-acetyltransferase: WM42_0769, WM42_1847.
- Geranyl diphosphate + Isopentenyl diphosphate => 2-cis,6-trans-Farnesyl diphosphate. Geranyl diphosphate + Isopentenyl diphosphate <=> 2-cis,6-trans-Farnesyl diphosphate + Diphosphate (R08528, EC 2.5.1.68). Catalysed by short-chain Z-isoprenyl diphosphate synthase: WM42_0450.
- 1-Hydroxy-2-methyl-2-butenyl 4-diphosphate => Dimethylallyl diphosphate. Dimethylallyl diphosphate + 2 Oxidized ferredoxin + H2O <=> 1-Hydroxy-2-methyl-2-butenyl 4-diphosphate + 2 Reduced ferredoxin + 2 H+ (R08210, EC 1.17.7.4). Catalysed by 4-hydroxy-3-methylbut-2-en-1-yl diphosphate reductase: ispH.
- trans,trans-Farnesyl diphosphate => di-trans,poly-cis-Undecaprenyl diphosphate. trans,trans-Farnesyl diphosphate + 8 Isopentenyl diphosphate <=> di-trans,poly-cis-Undecaprenyl diphosphate + 8 Diphosphate (R06447, EC 2.5.1.31). Catalysed by undecaprenyl diphosphate synthase: WM42_2140.

## Compounds on the reference map, across all species
Pyruvate; Acetyl-CoA; D-Glyceraldehyde 3-phosphate; Isopentenyl diphosphate; Dimethylallyl diphosphate; Acetoacetyl-CoA; Geranyl diphosphate; Geranylgeranyl diphosphate; (S)-3-Hydroxy-3-methylglutaryl-CoA; (R)-Mevalonate; trans,trans-Farnesyl diphosphate; (R)-5-Phosphomevalonate; (2E,6E)-Farnesol; (R)-5-Diphosphomevalonate; all-trans-Hexaprenyl diphosphate; cis-1,4-Polyisoprene; 2-trans,6-trans-Farnesal; all-trans-Nonaprenyl diphosphate; all-trans-Octaprenyl diphosphate; all-trans-Heptaprenyl diphosphate; Protein C-terminal S-farnesyl-L-cysteine; di-trans,poly-cis-Undecaprenyl diphosphate; Protein C-terminal S-farnesyl-L-cysteine methyl ester; Phytyl diphosphate; ditrans,polycis-Polyprenyl diphosphate; Polyprenol; 2-C-Methyl-D-erythritol 4-phosphate; 4-(Cytidine 5'-diphospho)-2-C-methyl-D-erythritol; 2-Phospho-4-(cytidine 5'-diphospho)-2-C-methyl-D-erythritol; 1-Deoxy-D-xylulose 5-phosphate; 2-C-Methyl-D-erythritol 2,4-cyclodiphosphate; 1-Hydroxy-2-methyl-2-butenyl 4-diphosphate; Isoprene; 2-cis,6-trans-Farnesyl diphosphate; all-trans-Decaprenyl diphosphate; trans,octacis-Decaprenyl diphosphate; Farnesylcysteine; 2-cis,6-cis-Farnesyl diphosphate; tritrans,heptacis-Undecaprenyl diphosphate; trans,polycis-Polyprenyl diphosphate; S-Farnesyl protein; trans,trans-Farnesyl phosphate; Isopentenyl phosphate; (R)-Mevalonate 3-phosphate; (R)-Mevalonate 3,5-bisphosphate; trans-Anhydromevalonate 5-phosphate

## Modules complete in this genome
- C10-C20 isoprenoid biosynthesis, bacteria (M00364)
- C10-C20 isoprenoid biosynthesis, archaea (M00365)
- C5 isoprenoid biosynthesis, non-mevalonate pathway (M00096)

## Related pathways
- Glycolysis / Gluconeogenesis; Ubiquinone and other terpenoid-quinone biosynthesis; Cysteine and methionine metabolism; Carotenoid biosynthesis
